Organism: Palleronia marisminoris. Proteins placed by automatic annotation (unreviewed entries).

Sub-pathway: succinyl-CoA from propanoyl-CoA
Step 1 of 3: propionyl-CoA carboxylase (EC 6.4.1.3). Genes: accA1 (PAM7066_00846, A0A1Y5RTP1)
  propanoyl-CoA + hydrogencarbonate + ATP = (S)-methylmalonyl-CoA + ADP + phosphate + H(+) [RHEA:23720]

Pathway: propanoyl-CoA degradation (metabolic intermediate metabolism) in Palleronia marisminoris.
